MapMan bin: Photosynthesis > photophosphorylation > photosystem II > PS-II complex > oxygen-evolving center (OEC) extrinsic components
Species: Zea mays
Database: MapMan bin assignment (PLAZA 5.0)
Identifier: 1.1.1.2.2
Parent bin: Photosynthesis > photophosphorylation > photosystem II > PS-II complex
Child terms with annotated genes: Photosynthesis > photophosphorylation > photosystem II > PS-II complex > oxygen-evolving center (OEC) extrinsic components > component OEC33/PsbO (2); Photosynthesis > photophosphorylation > photosystem II > PS-II complex > oxygen-evolving center (OEC) extrinsic components > component OEC23/PsbP (2); Photosynthesis > photophosphorylation > photosystem II > PS-II complex > oxygen-evolving center (OEC) extrinsic components > component OEC16/PsbQ (2)

Photosynthesis > photophosphorylation > photosystem II > PS-II complex > oxygen-evolving center (OEC) extrinsic components > component OEC33/PsbO (2):
LOC100191684, LOC100272890

Photosynthesis > photophosphorylation > photosystem II > PS-II complex > oxygen-evolving center (OEC) extrinsic components > component OEC23/PsbP (2):
- LOC107648855 (Oxygen-evolving enhancer protein 2-1 chloroplastic)
- Zm00001eb299760

Photosynthesis > photophosphorylation > photosystem II > PS-II complex > oxygen-evolving center (OEC) extrinsic components > component OEC16/PsbQ (2):
- LOC103647735 (oxygen-evolving enhancer protein 3-1, chloroplastic-like)
- LOC542279 (oxygen-evolving enhancer protein 3-1, chloroplast)
